AGORA2 Aggregatibacter segnis 933 AAPH 107 59761 2565235: Cell wall biosynthesis
Organism: Aggregatibacter segnis 933 AAPH 107 59761 2565235
32 reactions and 19 genes.

1. glucosamine-1-phosphate N-acetyltransferase (G1PACT), EC 2.3.1.157
   Acetyl-CoA + D-Glucosamine 1-phosphate → N-Acetyl-D-glucosamine 1-phosphate + CoA + H+  (cytosol)
   Genes: ADC59_RS08120 and ADC59_RS08120

2. glutamine synthetase (uaaAgld) (GLNSP1), EC 6.3.1.2
   ATP + Ammonium + Undecaprenyl-diphospho-N-acetylmuramoyl-(N-acetylglucosamine)-L-alanyl-D-glutamyl-L-lysyl-D-alanyl-D-alanine → ADP + H+ + phosphate + Undecaprenyl-diphospho-N-acetylmuramoyl-(N-acetylglucosamine)-L-alanyl-D-glutaminyl-L-lysyl-D-alanyl-D-alanine  (cytosol)
   Genes: ADC59_RS00595

3. Hexadecanoyl(palmitoyl)-glycerol-3-phosphate O-acyltransferase (HDG3PACT)
   Glycerol 3-phosphate + fa6coa,Iso-C16:0 CoA Isohexadecanoyl-CoA ⇌ 1-hexadecanoyl-sn-glycerol 3-phosphate + CoA  (cytosol)
   Genes: ADC59_RS03725 or (ADC59_RS03445 and ADC59_RS06990)

4. phosphoglucosamine mutase (PGAMT), EC 5.4.2.10
   D-Glucosamine 1-phosphate ⇌ D-Glucosamine 6-phosphate  (cytosol)
   Genes: ADC59_RS00475 or ADC59_RS02950

5. Stearoyl-glycerol-3-phosphate O-acyltransferase (SGAT)
   Glycerol 3-phosphate + Stearoyl-CoA (n-C18:0CoA) → 1-octadecanoyl-sn-glycerol 3-phosphate + CoA  (cytosol)
   Genes: ADC59_RS03725 or (ADC59_RS03445 and ADC59_RS06990)

6. Tetradecanoyl-CoA(myristoyl)-glycerol-3-phosphate O-acyltransferase (TDG3PACT)
   Glycerol 3-phosphate + Tetradecanoyl-CoA (n-C14:0CoA) ⇌ 1-tetradecanoyl-sn-glycerol 3-phosphate + CoA  (cytosol)
   Genes: ADC59_RS03725 or (ADC59_RS06990 and ADC59_RS03445)

7. DTDP-4-Dehydrorhamnose 3, 5-Epimerase (TDPDRE), EC 5.1.3.13
   dTDP-4-dehydro-6-deoxy-alpha-D-glucose(2-) → dTDP-4-dehydro-6-deoxy-L-mannose(2-)  (cytosol)

8. myristoyl-lipoteichoic acid synthesis (n=24), linked, N-acetylglucosamine substituted (TECA5S140), EC 2.7.8.-
   Myristoyllipoteichoic acid (n=24), linked, unsubstituted + 24 UDP-N-acetyl-alpha-D-glucosamine(2-) ⇌ 24 H+ + Myristoyllipoteichoic acid (n=24), linked, N-acetyl-D-glucosamine + 24 UDP  (cytosol)
   Genes: ADC59_RS00975

9. palmitoyl-lipoteichoic acid synthesis (n=24), linked, N-acetylglucosamine substituted (TECA5S160), EC 2.7.8.-
   Palmitoyllipoteichoic acid (n=24), linked, unsubstituted + 24 UDP-N-acetyl-alpha-D-glucosamine(2-) ⇌ 24 H+ + Palmitoyllipoteichoic acid (n=24), linked, N-acetyl-D-glucosamine + 24 UDP  (cytosol)
   Genes: ADC59_RS00975

10. stearoyl-lipoteichoic acid synthesis (n=24), linked, N-acetylglucosamine substituted (TECA5S180), EC 2.7.8.-
   Stearoyllipoteichoic acid (n=24), linked, unsubstituted + 24 UDP-N-acetyl-alpha-D-glucosamine(2-) ⇌ 24 H+ + Stearoyllipoteichoic acid (n=24), linked, N-acetyl-D-glucosamine + 24 UDP  (cytosol)
   Genes: ADC59_RS00975

11. anteisopentadecanoyl-lipoteichoic acid synthesis (n=24), linked, N-acetylglucosamine substituted (TECA5SAI15), EC 2.7.8.-
   Anteisopentadecanoyllipoteichoic acid (n=24), linked, unsubstituted + 24 UDP-N-acetyl-alpha-D-glucosamine(2-) ⇌ Anteisopentadecanoyllipoteichoic acid (n=24), linked, N-acetyl-D-glucosamine + 24 H+ + 24 UDP  (cytosol)
   Genes: ADC59_RS00975

12. anteisoheptadecanoyl-lipoteichoic acid synthesis (n=24), linked, N-acetylglucosamine substituted (TECA5SAI17), EC 2.7.8.-
   Anteisoheptadecanoyllipoteichoic acid (n=24), linked, unsubstituted + 24 UDP-N-acetyl-alpha-D-glucosamine(2-) ⇌ Anteisoheptadecanoyllipoteichoic acid (n=24), linked, N-acetyl-D-glucosamine + 24 H+ + 24 UDP  (cytosol)
   Genes: ADC59_RS00975

13. isotetradecanoyl-lipoteichoic acid synthesis (n=24), linked, N-acetylglucosamine substituted (TECA5SI14), EC 2.7.8.-
   Isotetradecanoyllipoteichoic acid (n=24), linked, unsubstituted + 24 UDP-N-acetyl-alpha-D-glucosamine(2-) ⇌ 24 H+ + Isotetradecanoyllipoteichoic acid (n=24), linked, N-acetyl-D-glucosamine + 24 UDP  (cytosol)
   Genes: ADC59_RS00975

14. isopentadecanoyl-lipoteichoic acid synthesis (n=24), linked, N-acetylglucosamine substituted (TECA5SI15), EC 2.7.8.-
   Isopentadecanoyllipoteichoic acid (n=24), linked, unsubstituted + 24 UDP-N-acetyl-alpha-D-glucosamine(2-) ⇌ 24 H+ + Isopentadecanoyllipoteichoic acid (n=24), linked, N-acetyl-D-glucosamine + 24 UDP  (cytosol)
   Genes: ADC59_RS00975

15. isohexadecanoyl-lipoteichoic acid synthesis (n=24), linked, N-acetylglucosamine substituted (TECA5SI16), EC 2.7.8.-
   Isohexadecanoyllipoteichoic acid (n=24), linked, unsubstituted + 24 UDP-N-acetyl-alpha-D-glucosamine(2-) ⇌ 24 H+ + Isohexadecanoyllipoteichoic acid (n=24), linked, N-acetyl-D-glucosamine + 24 UDP  (cytosol)
   Genes: ADC59_RS00975

16. isoheptadecanoyl-lipoteichoic acid synthesis (n=24), linked, N-acetylglucosamine substituted (TECA5SI17), EC 2.7.8.-
   Isoheptadecanoyllipoteichoic acid (n=24), linked, unsubstituted + 24 UDP-N-acetyl-alpha-D-glucosamine(2-) ⇌ 24 H+ + Isoheptadecanoyllipoteichoic acid (n=24), linked, N-acetyl-D-glucosamine + 24 UDP  (cytosol)
   Genes: ADC59_RS00975

17. UDP-N-acetylenolpyruvoylglucosamine reductase (UAPGR), EC 1.1.1.158
   H+ + NADPH + UDP-N-acetyl-3-O-(1-carboxyvinyl)-D-glucosamine → NADP+ + UDP-N-acetylmuramate  (cytosol)
   Genes: ADC59_RS07930

18. UDP-N-acetylmuramoyl-L-alanine synthetase (UAMAS), EC 6.3.2.8
   L-alanine + ATP + UDP-N-acetylmuramate → ADP + H+ + phosphate + UDP-N-acetylmuramoyl-L-alanine  (cytosol)
   Genes: ADC59_RS07285

19. UDP-N-acetylmuramoyl-L-alanyl-D-glutamate synthetase (UAMAGS), EC 6.3.2.9
   ATP + D-Glutamate + UDP-N-acetylmuramoyl-L-alanine → ADP + H+ + phosphate + UDP-N-acetylmuramoyl-L-alanyl-D-glutamate  (cytosol)
   Genes: ADC59_RS07270

20. UDP-N-acetylmuramoyl-L-alanyl-D-glutamyl-meso-2,6-diaminopimelate synthetase (UAAGDS), EC 6.3.2.13
   meso-2,6-Diaminoheptanedioate + ATP + UDP-N-acetylmuramoyl-L-alanyl-D-glutamate → ADP + H+ + phosphate + UDP-N-acetylmuramoyl-L-alanyl-D-gamma-glutamyl-meso-2,6-diaminopimelate  (cytosol)
   Genes: ADC59_RS07255

21. UDP-N-acetylmuramoyl-L-alanyl-D-glutamyl-meso-2,6-diaminopimeloyl-D-alanyl-D-alanine synthetase (UGMDDS), EC 6.3.2.15
   D-Alanyl-D-alanine + ATP + UDP-N-acetylmuramoyl-L-alanyl-D-gamma-glutamyl-meso-2,6-diaminopimelate → ADP + H+ + phosphate + UDP-N-acetylmuramoyl-L-alanyl-D-glutamyl-meso-2,6-diaminopimeloyl-D-alanyl-D-alanine  (cytosol)

22. phospho-N-acetylmuramoyl-pentapeptide-transferase (meso-2,6-diaminopimelate) (PAPPT3), EC 2.7.8.13
   Undecaprenyl phosphate + UDP-N-acetylmuramoyl-L-alanyl-D-glutamyl-meso-2,6-diaminopimeloyl-D-alanyl-D-alanine → Undecaprenyl-diphospho-N-acetylmuramoyl-L-alanyl-D-glutamyl-meso-2,6-diaminopimeloyl-D-alanyl-D-alanine + UMP  (cytosol)
   Genes: ADC59_RS07265

23. UDP-N-acetylglucosamine-N-acetylmuramyl-(pentapeptide)pyrophosphoryl-undecaprenol N-acetylglucosamine transferase (UAGPT3), EC 2.4.1.227
   UDP-N-acetyl-alpha-D-glucosamine(2-) + Undecaprenyl-diphospho-N-acetylmuramoyl-L-alanyl-D-glutamyl-meso-2,6-diaminopimeloyl-D-alanyl-D-alanine → H+ + Undecaprenyl-diphospho-N-acetylmuramoyl-(N-acetylglucosamine)-L-ala-D-glu-meso-2,6-diaminopimeloyl-D-ala-D-ala + UDP  (cytosol)
   Genes: ADC59_RS07280

24. glutamine synthetase (uaagmda) (GLNSP3), EC 6.3.1.2
   ATP + Ammonium + Undecaprenyl-diphospho-N-acetylmuramoyl-(N-acetylglucosamine)-L-ala-D-glu-meso-2,6-diaminopimeloyl-D-ala-D-ala → ADP + H+ + phosphate + Undecaprenyl-diphospho-N-acetylmuramoyl-(N-acetylglucosamine)-L-alanyl-D-glutaminyl-meso-2,6-diaminopimeloyl-D-alanyl-D-alanine  (cytosol)
   Genes: ADC59_RS00595

25. Peptidoglycan subunit synthesis (PEPGLY)
   Peptidoglycan polymer (n-1 subunits) + H+ + Undecaprenyl-diphospho-N-acetylmuramoyl-(N-acetylglucosamine)-L-ala-D-glu-meso-2,6-diaminopimeloyl-D-ala-D-ala → Peptidoglycan polymer (n subunits) + CO2 + Undecaprenyl diphosphate  (cytosol)
   Genes: ADC59_RS01005 or ADC59_RS03910 or ADC59_RS02230

26. undecaprenyl-diphosphatase (UDCPDP), EC 3.6.1.27
   H2O + Undecaprenyl diphosphate → H+ + phosphate + Undecaprenyl phosphate  (cytosol)

27. UDP-N-acetylglucosamine:undecaprenylphosphate N-acetylglucosamine -1-phosphate transferase (ACGAMT), EC 2.7.8.33
   UDP-N-acetyl-alpha-D-glucosamine(2-) + Undecaprenyl phosphate → UMP + Undecaprenyl diphospho N-acetyl-glucosamine  (cytosol)
   Genes: ADC59_RS00975

28. phospho-N-acetylmuramoyl-pentapeptide-transferase (gamma-glutamate) (PAPPT2), EC 2.7.8.13
   UDP-N-acetylmuramoyl-L-alanyl-gamma-D-glutamyl-L-lysyl-D-alanyl-D-alanine + Undecaprenyl phosphate → Undecaprenyl-diphospho-N-acetylmuramoyl-L-alanyl-gamma-D-glutamyl-L-lysyl-D-alanyl-D-alanine + UMP  (cytosol)
   Genes: ADC59_RS07265

29. UDP-N-acetylglucosamine-N-acetylmuramyl-(pentapeptide)pyrophosphoryl-undecaprenol N-acetylglucosamine transferase (UAGPT2), EC 2.4.1.227
   Undecaprenyl-diphospho-N-acetylmuramoyl-L-alanyl-gamma-D-glutamyl-L-lysyl-D-alanyl-D-alanine + UDP-N-acetyl-alpha-D-glucosamine(2-) → H+ + Undecaprenyl-diphospho-N-acetylmuramoyl-(N-acetylglucosamine)-L-alanyl-gamma-D-glutamyl-L-lysyl-D-alanyl-D-alanine + UDP  (cytosol)
   Genes: ADC59_RS07280

30. glutamine synthetase (uaaGgla) (GLNSP2), EC 6.3.1.2
   ATP + Ammonium + Undecaprenyl-diphospho-N-acetylmuramoyl-(N-acetylglucosamine)-L-alanyl-gamma-D-glutamyl-L-lysyl-D-alanyl-D-alanine → ADP + H+ + phosphate + Undecaprenyl-diphospho-N-acetylmuramoyl-(N-acetylglucosamine)-L-alanyl-D-isoglutaminyl-L-lysyl-D-alanyl-D-alanine  (cytosol)
   Genes: ADC59_RS00595

31. Undecaprenyl diphosphate synthase (UDCPDPS), EC 2.5.1.31
   Farnesyl diphosphate + 8 Isopentenyl diphosphate → 8 Diphosphate + Undecaprenyl diphosphate  (cytosol)
   Genes: ADC59_RS03625

32. URFGTT, EC 2.1.1.-
   2-Octaprenyl-6-methoxy-1,4-benzoquinone + S-Adenosyl-L-methionine → 2-Octaprenyl-3-methyl-6-methoxy-1,4-benzoquinone + S-Adenosyl-L-homocysteine + H+  (cytosol)
   Genes: ADC59_RS03675